MapMan bin: Chromatin organisation > DNA methylation > RNA-directed DNA methylation (RdDM) pathway > de novo DNA methylase (DRM)
Species: Saccharum spontaneum
Database: MapMan bin assignment (PLAZA 5.0)
Identifier: 12.5.1.11
Parent bin: Chromatin organisation > DNA methylation > RNA-directed DNA methylation (RdDM) pathway

Genes assigned to this bin (10):
Sspon.01G0000660-1P Sspon.01G0000660-1T Sspon.01G0000660-2B Sspon.01G0000660-3C Sspon.01G0035980-1B Sspon.03G0016990-1A Sspon.03G0016990-1P Sspon.03G0016990-2B Sspon.03G0016990-3C Sspon.03G0016990-4D
